Aromatic Compound degradation in Psychrobacter arcticus 273 4
Subsystem of EMBL GEMs Psychrobacter arcticus 273 4, a genome-scale metabolic model of Psychrobacter arcticus 273 4. It holds 7 reactions.
The model file names no subsystems; reactions are grouped by the subsystem or pathway that their identifiers have in BiGG, VMH, KEGG or MetaCyc, so a group may be only a fragment of its pathway.

1. Benzylsuccinyl-CoA dehydrogenase
   FADH2 + E-Phenylitaconyl-CoA => FAD + Benzylsuccinyl-CoA  (cytosol)

2. Benzylsuccinate CoA-transferase, EC 2.8.3.15
   Succinyl-CoA + Benzylsuccinate <=> Succinate + Benzylsuccinyl-CoA  (cytosol)

3. Succinyl:benzoate CoA transferase
   4 H+ + Succinyl-CoA + Benzoate <=> Succinate + Benzoyl-CoA  (cytosol)

4. Benzoylsuccinyl-CoA thiolase
   CoA + 4 H+ + O-Succinylbenzoyl-CoA <=> Succinyl-CoA + Benzoyl-CoA  (cytosol)

5. Benzylsuccinate synthase, EC 4.1.99.11
   Fumarate + Toluene <=> Benzylsuccinate  (cytosol)

6. Phenylitaconyl-CoA hydratase, EC 4.2.1.-
   H2O + E-Phenylitaconyl-CoA <=> (Hydroxymethylphenyl)succinyl-CoA  (cytosol)

7. 2-[hydroxy(phenyl)methyl]-succinyl-CoA dehydrogenase
   NAD+ + (Hydroxymethylphenyl)succinyl-CoA <=> H+ + NADH + O-Succinylbenzoyl-CoA  (cytosol)